Acetyl-CoA biosynthesis in Zunongwangia atlantica 22II14-10F7

Class: Metabolic intermediate biosynthesis. Proteins placed by automatic annotation (unreviewed entries).

Sub-pathway: acetyl-CoA from acetate
Step 1 of 2: acetate kinase (EC 2.7.2.1). Genes: ackA (IIF7_12805, A0A1Y1T315)
  acetate + ATP = acetyl phosphate + ADP [RHEA:11352]
Step 2 of 2: phosphate acetyltransferase (EC 2.3.1.8). Genes: IIF7_12810 (A0A1Y1T328)
  acetyl-CoA + phosphate = acetyl phosphate + CoA [RHEA:19521]
